Target: Chmp1b1
Organism: Mus musculus (translated from human by orthology)
Evidence: text mining, prediction, high-throughput screens or automatic expansion of pathway diagrams; not curated as such by hand
Identifier: Q99LU0
Protein name: Charged multivesicular body protein 1B1

Text-mined or predicted regulation:
1. Transcription factors without a cited paper, each regulates transcription of Chmp1b1: Elf1, Ep300 [ENCODE-proximal]; Ets1 [HOCOMOCO, PAZAR, DoRothEA confidence C]